Exopolysaccharide biosynthesis - Paenibacillus vortex
KEGG pathway pvo00543
Organism: Paenibacillus vortex (Prokaryotes > Bacteria > Bacilli > Paenibacillus)
Genes are placed on KEGG's reference pathway by orthology. The organism may not use every step.
Class: Metabolism > Glycan biosynthesis and metabolism

Genes:
  PVOR_31899: Glycosyl transferase, family 4, conserved region [K02851; EC 2.7.8.33, 2.7.8.35]
  PVOR_26825: alginate O-acetyltransferase, putative [K19294]
  PVOR_31264: serine O-acetyltransferase [K00640; EC 2.3.1.30]
